A KEGG organism pathway
Organism: Uruburuella suis (Prokaryotes > Bacteria > Betaproteobacteria > Uruburuella)
Projected from a reference pathway through KEGG orthologs, so not all of it need apply to this organism.

Reaction sequence 1:
1. Nitrate <=> Nitrite. Nitrite + Acceptor + H2O <=> Nitrate + Reduced acceptor (R00798, EC 1.7.99.-). Catalysed by nitrate reductase / nitrite oxidoreductase, alpha subunit: LVJ78_07285; nitrate reductase / nitrite oxidoreductase, beta subunit: narH (LVJ78_07290); nitrate reductase gamma subunit: narI (LVJ78_07300).
2. Nitrite => Nitric oxide. Nitric oxide + H2O + Ferricytochrome c <=> Nitrite + Ferrocytochrome c + H+ (R00783, EC 1.7.2.1). Catalysed by nitrite reductase (NO-forming): nirK (LVJ78_08865). Alternatively: Nitric oxide + H2O + Oxidized azurin <=> Nitrite + Reduced azurin + H+ (R00785, EC 1.7.2.1). Catalysed by nitrite reductase (NO-forming): nirK.
3. Nitric oxide => Nitrous oxide. 2 Nitric oxide + 2 Ferrocytochrome c + 2 H+ <=> Nitrous oxide + 2 Ferricytochrome c + H2O (R00294, EC 1.7.2.5). Catalysed by nitric oxide reductase subunit B: LVJ78_08870.
4. Nitrous oxide => Nitrogen. Nitrogen + 2 Ferricytochrome c + H2O <=> Nitrous oxide + 2 Ferrocytochrome c + 2 H+ (R02804, EC 1.7.2.4). Catalysed by nitrous-oxide reductase: nosZ (LVJ78_10355).

Further reactions:
* Nitrate => Nitrite. Nitrate + Hydroquinone <=> Nitrite + Quinone + H2O (R09497, EC 1.7.5.1). Catalysed by nitrate reductase / nitrite oxidoreductase, alpha subunit: LVJ78_07285; nitrate reductase / nitrite oxidoreductase, beta subunit: narH; nitrate reductase gamma subunit: narI.
* Ammonia => L-Glutamine. ATP + L-Glutamate + Ammonia <=> ADP + Orthophosphate + L-Glutamine (R00253, EC 6.3.1.2). Catalysed by glutamine synthetase: glnA (LVJ78_10770).
* L-Glutamate <=> Ammonia. L-Glutamate + NAD+ + H2O <=> 2-Oxoglutarate + Ammonia + NADH + H+ (R00243, EC 1.4.1.2). Catalysed by glutamate dehydrogenase: LVJ78_00995.
* L-Glutamate <=> Ammonia. L-Glutamate + NADP+ + H2O <=> 2-Oxoglutarate + Ammonia + NADPH + H+ (R00248, EC 1.4.1.13, 1.4.1.4). Catalysed by glutamate dehydrogenase (NADP+): gdhA (LVJ78_07570); glutamate synthase (NADPH) large chain: gltB (LVJ78_05655); glutamate synthase (NADPH) small chain: LVJ78_05660.
* L-Glutamine => L-Glutamate. 2 L-Glutamate + NADP+ <=> L-Glutamine + 2-Oxoglutarate + NADPH + H+ (R00114, EC 1.4.1.13). Catalysed by glutamate synthase (NADPH) large chain: gltB; glutamate synthase (NADPH) small chain: LVJ78_05660.
* CO2 => HCO3-. HCO3- + H+ <=> CO2 + H2O (R10092, EC 4.2.1.1). Catalysed by carbonic anhydrase: LVJ78_01790, LVJ78_11085; carbonic anhydrase: LVJ78_05165.
* HCO3- + Cyanate => Carbamate. Cyanate + H+ + HCO3- <=> CO2 + Carbamate (R03546, EC 4.2.1.104). Catalysed by cyanate lyase: cynS (LVJ78_00295).
* 2-Nitropropane => Nitrite. Ethylnitronate + Oxygen + Reduced FMN <=> Acetaldehyde + Nitrite + FMN + H2O (R00025, EC 1.13.12.16). Catalysed by nitronate monooxygenase: LVJ78_04450, LVJ78_06175.

Other genes on the map:
* LVJ78_07455: NarK/NasA family nitrate transporter [K02575]
* LVJ78_07460: NarK family nitrate/nitrite MFS transporter [K02575]

This pathway is Nitrogen metabolism - Uruburuella suis.
KEGG pathway usu00910
Class: Metabolism > Energy metabolism

The biological process of the nitrogen cycle is a complex interplay among different microorganisms catalyzing different reactions, where nitrogen is found in various oxidation states ranging from +5 in nitrate to -3 in ammonia. The core nitrogen cycle involves four reduction pathways and two oxidation pathways. Nitrogen fixation is the process of reducing atmospheric molecular nitrogen to ammonia, a biologically useful reduced form incorporated into amino acids and other vital compounds. The ability of fixing atmospheric nitrogen by the nitrogenase enzyme complex is present in restricted prokaryotes (diazotrophs). The other reduction pathways are assimilatory nitrate reduction and dissimilatory nitrate reduction both for conversion to ammonia, and denitrification. Denitrification is a respiration in which nitrate or nitrite is reduced as a terminal electron acceptor under low oxygen or anoxic conditions, producing gaseous nitrogen compounds (N2, NO and N2O) to the atmosphere. The two oxidation pathways are nitrification and anaerobic ammonium oxidation (anammox). Nitrification is the oxidation of ammonia (NH3) with oxygen into nitrite followed by the oxidation of nitrite into nitrate. The first step is performed by ammonia-oxidizing microorganisms (e.g., Nitrosomonas and Nitrosococcus) and the second step by nitrite-oxidizing microorganisms (e.g., Nitrobacter). Anammox is a biochemical process of oxidizing ammonium (NH4+) into dinitrogen gas (N2) using nitrite as an electron acceptor. It occurs in the anammoxosome, a membrane bound compartment inside the cytoplasm, of anammox bacteria (e.g., Planctomycetes).
